Organism: Cardamine hirsuta
Source: MapMan bin assignment (PLAZA 5.0)

Genes assigned to this bin (3):
- CARHR133020
- CARHR247070
- CARHR083180

MapMan bin: Nucleotide metabolism > pyrimidines > catabolism > alanine aminotransferase (PYD4)
Identifier: 6.2.4.6
Parent bin: Nucleotide metabolism > pyrimidines > catabolism
